superpathway of fatty acid biosynthesis II (plant)

Organism: Kalanchoe laxiflora
Source: KlaxifloraCyc enzyme list, placed on PMN pathways by enzyme name (computationally predicted pathway/genome database)

Identifier: PWY-5156
Pathway class: Fatty Acid Biosynthesis
Sub-pathways: palmitate biosynthesis II (bacteria and plants); oleate biosynthesis I (plants); fatty acid biosynthesis initiation I
Evidence in the reference record: computational

Summary (from the reference record of this pathway):
Fatty acid biosynthesis in plants mainly occurs in plastids, although mitochondria are also capable to synthesize fatty acids[PMID 14660674]. The active sites for fatty acid biosynthesis are photosynthetic leaf mesophyll cells, seeds, and oil-accumulating fruits. In plants, the initial condensation of an acetyl group and a malonyl group to give rise to acetoacetyl-ACP is carried out by the condensing enzyme isoform KAS III. The enzyme specifically uses the substrates acetyl-CoA and malonyl-ACP. There is no evidence for the existence, or physiological significance if exists, of a bacterial version of the initial condensation reaction, which utilizes acetyl-ACP and malonyl-ACP[PMID 12624762]. Acetoacetyl-ACP (a beta-ketoacyl-ACP) then enters the elongation cycle, composed of four reactions. One cycle extends the chain length of an acyl-ACP by two carbon units using malonyl-ACP as the carbon donor. The condensing enzyme isoforms KASI and KASII are responsible for elongation steps from C4 to C16, and from C16 to C18, respectively. Unlike their bacterial counterparts, plants KAS I and KAS II do not accept unsaturated acyl-ACP substrates. In most plants, the primary products of the fatty acid elongation cycle are 16:0-ACP and 18:0-ACP. The first double bond is then introduced to 18:0-ACP by delta9 18:0-ACP desaturase, which is ubiquitous to all plants. Additional double bonds are inserted to oleate and palmitate after they are incorporated into lipids (glycolipid desaturation, phospholipid desaturation). Plants also contain very long-chain fatty acids (chain length larger than 18). The additional chain elongation occurs via the very long chain fatty acid biosynthesis pathway (very long chain fatty acid biosynthesis I) located in the ER. Free fatty acids are released from acyl-ACPs and are exported out of plastids.

Reactions in order:
[fatty acid biosynthesis initiation I]
1. acetyl-CoA + a [carboxyl-carrier protein dimer]-N6-carboxybiotinyl-L-lysine => malonyl-CoA + a [biotin carboxyl-carrier-protein dimer]-N6-biotinyl-L-lysine (EC 2.1.3.15; RXN0-5055)
   no enzyme is linked to this step in the database
2. malonyl-CoA + a soluble [acyl-carrier protein] => coenzyme A + a malonyl-[acp] (EC 2.3.1.39; MALONYL-COA-ACP-TRANSACYL-RXN)
   enzyme: [acyl-carrier-protein] S-malonyltransferase, encoded by Kalax.0216s0004, Kalax.0136s0123
3. acetyl-CoA + a malonyl-[acp] + H+ => an acetoacetyl-[acp] + coenzyme A + CO2 (EC 2.3.1.180; 2.3.1.180-RXN)
   enzyme: beta-ketoacyl-ACP synthase, encoded by Kalax.0595s0003, Kalax.0160s0036, Kalax.0696s0004, Kalax.0136s0018, Kalax.0211s0010, Kalax.0489s0014
[palmitate biosynthesis II (bacteria and plants)]
4. an acetoacetyl-[acp] + NADPH + H+ => a (3R)-3-hydroxybutanoyl-[acp] + NADP+ (EC 1.1.1.100; RXN-9514)
   no enzyme is linked to this step in the database
5. a (3R)-3-hydroxybutanoyl-[acp] => H2O + a (2E)-but-2-enoyl-[acp] (EC 4.2.1.59; 4.2.1.58-RXN)
   no enzyme is linked to this step in the database
6. a (2E)-but-2-enoyl-[acp] + NADH + H+ => a butanoyl-[acp] + NAD+ (EC 1.3.1.9; RXN-9657)
   no enzyme is linked to this step in the database
7. a butanoyl-[acp] + a malonyl-[acp] + H+ => a 3-oxohexanoyl-[acp] + CO2 + a soluble [acyl-carrier protein] (EC 2.3.1.179, 2.3.1.41; RXN-9516)
   no enzyme is linked to this step in the database
8. a 3-oxohexanoyl-[acp] + NADPH + H+ => a (3R)-3-hydroxyhexanoyl-[acp] + NADP+ (EC 1.1.1.100; RXN-9518)
   no enzyme is linked to this step in the database
9. a (3R)-3-hydroxyhexanoyl-[acp] => a (2E)-hex-2-enoyl-[acp] + H2O (EC 4.2.1.59; RXN-9520)
   no enzyme is linked to this step in the database
10. a (2E)-hex-2-enoyl-[acp] + NADH + H+ => a hexanoyl-[acp] + NAD+ (EC 1.3.1.9; RXN-9658)
   no enzyme is linked to this step in the database
11. a hexanoyl-[acp] + a malonyl-[acp] + H+ => a 3-oxooctanoyl-[acp] + CO2 + a soluble [acyl-carrier protein] (EC 2.3.1.179, 2.3.1.41; RXN-9523)
   no enzyme is linked to this step in the database
12. a 3-oxooctanoyl-[acp] + NADPH + H+ => a (3R)-3-hydroxyoctanoyl-[acp] + NADP+ (EC 1.1.1.100; RXN-9524)
   no enzyme is linked to this step in the database
13. a (3R)-3-hydroxyoctanoyl-[acp] => a (2E)-oct-2-enoyl-[acp] + H2O (EC 4.2.1.59; 4.2.1.59-RXN)
   no enzyme is linked to this step in the database
14. a (2E)-oct-2-enoyl-[acp] + NADH + H+ => an octanoyl-[acp] + NAD+ (EC 1.3.1.9; RXN-9659)
   no enzyme is linked to this step in the database
15. an octanoyl-[acp] + a malonyl-[acp] + H+ => a 3-oxodecanoyl-[acp] + CO2 + a soluble [acyl-carrier protein] (EC 2.3.1.179, 2.3.1.41; RXN-9527)
   no enzyme is linked to this step in the database
16. a 3-oxodecanoyl-[acp] + NADPH + H+ => a (3R)-3-hydroxydecanoyl-[acp] + NADP+ (EC 1.1.1.100; RXN-9528)
   no enzyme is linked to this step in the database
17. a (3R)-3-hydroxydecanoyl-[acp] => a (2E)-dec-2-enoyl-[acp] + H2O (EC 4.2.1.59; RXN-9655)
   no enzyme is linked to this step in the database
18. a (2E)-dec-2-enoyl-[acp] + NADH + H+ => a decanoyl-[acp] + NAD+ (EC 1.3.1.9; RXN-9660)
   no enzyme is linked to this step in the database
19. a decanoyl-[acp] + a malonyl-[acp] + H+ => a 3-oxododecanoyl-[acp] + CO2 + a soluble [acyl-carrier protein] (EC 2.3.1.179, 2.3.1.41; RXN-9531)
   no enzyme is linked to this step in the database
20. a 3-oxododecanoyl-[acp] + NADPH + H+ => a (3R)-3-hydroxydodecanoyl-[acp] + NADP+ (EC 1.1.1.100; RXN-9532)
   no enzyme is linked to this step in the database
21. a (3R)-3-hydroxydodecanoyl-[acp] => a (2E)-dodec-2-enoyl-[acp] + H2O (EC 4.2.1.59; RXN-9533)
   no enzyme is linked to this step in the database
22. a (2E)-dodec-2-enoyl-[acp] + NADH + H+ => a dodecanoyl-[acp] + NAD+ (EC 1.3.1.9; RXN-9661)
   no enzyme is linked to this step in the database
23. a dodecanoyl-[acp] + a malonyl-[acp] + H+ => a 3-oxotetradecanoyl-[acp] + CO2 + a soluble [acyl-carrier protein] (EC 2.3.1.41, 2.3.1.179; RXN-9535)
   no enzyme is linked to this step in the database
24. a 3-oxotetradecanoyl-[acp] + NADPH + H+ => a (3R)-3-hydroxytetradecanoyl-[acp] + NADP+ (EC 1.1.1.100; RXN-9536)
   no enzyme is linked to this step in the database
25. a (3R)-3-hydroxytetradecanoyl-[acp] => a (2E)-tetradec-2-enoyl-[acp] + H2O (EC 4.2.1.59; RXN-9537)
   no enzyme is linked to this step in the database
26. a (2E)-tetradec-2-enoyl-[acp] + NADH + H+ => a myristoyl-[acp] + NAD+ (EC 1.3.1.9; RXN-9662)
   no enzyme is linked to this step in the database
27. a myristoyl-[acp] + a malonyl-[acp] + H+ => a 3-oxohexadecanoyl-[acp] + CO2 + a soluble [acyl-carrier protein] (EC 2.3.1.179, 2.3.1.41; RXN-9539)
   no enzyme is linked to this step in the database
28. a 3-oxohexadecanoyl-[acp] + NADPH + H+ => a (3R)-3-hydroxyhexadecanoyl-[acp] + NADP+ (EC 1.1.1.100; RXN-9540)
   no enzyme is linked to this step in the database
29. a (3R)-3-hydroxyhexadecanoyl-[acp] => H2O + a (2E)-hexadec-2-enoyl-[acp] (EC 4.2.1.59; 4.2.1.61-RXN)
   no enzyme is linked to this step in the database
30. a (2E)-hexadec-2-enoyl-[acp] + NADH + H+ => a palmitoyl-[acp] + NAD+ (EC 1.3.1.9; RXN-9663)
   no enzyme is linked to this step in the database
31. a palmitoyl-[acp] + H2O => palmitate + a soluble [acyl-carrier protein] + H+ (EC 3.1.2.14; RXN-9549)
   no enzyme is linked to this step in the database
32. palmitate + coenzyme A + ATP => palmitoyl-CoA + diphosphate + AMP (EC 6.2.1.3; RXN-9623)
   enzyme: palmitate-CoA ligase, encoded by Kalax.0814s0012, Kalax.0116s0015, Kalax.0418s0032, Kalax.0841s0001, Kalax.0022s0101, Kalax.0175s0016, Kalax.0470s0035, Kalax.0537s0001, Kalax.0046s0097, Kalax.0296s0044, Kalax.0503s0015, Kalax.0038s0077, Kalax.0056s0030, Kalax.0056s0160, Kalax.0618s0011, Kalax.0009s0270, Kalax.0358s0022, Kalax.0604s0012, Kalax.0397s0009, Kalax.0108s0058, Kalax.0097s0077, Kalax.0196s0047, Kalax.0068s0077, Kalax.0285s0031, Kalax.0770s0002, Kalax.0252s0012, Kalax.0982s0004, Kalax.0071s0014
33. a dodecanoyl-[acp] + H2O => a soluble [acyl-carrier protein] + laurate + H+ (EC 3.1.2.21; 3.1.2.21-RXN)
   no enzyme is linked to this step in the database
   follows step 22
34. laurate + coenzyme A + ATP => lauroyl-CoA + diphosphate + AMP (EC 6.2.1.2, 6.2.1.3; RXN-16393)
   no enzyme is linked to this step in the database
[stearate biosynthesis II (bacteria and plants)]
35. a palmitoyl-[acp] + malonyl-CoA + H+ => a 3-oxooctadecanoyl-[acp] + CO2 + coenzyme A (EC 2.3.1.41; RXN-9632)
36. a 3-oxooctadecanoyl-[acp] + NADPH + H+ => a (3R)-3-hydroxyoctadecanoyl-[acp] + NADP+ (EC 1.1.1.100; RXN-9633)
37. a (3R)-3-hydroxyoctadecanoyl-[acp] => a (2E)-octadec-2-enoyl-[acp] + H2O (EC 4.2.1.59; RXN-9634)
38. a (2E)-octadec-2-enoyl-[acp] + NADH + H+ => a stearoyl-[acp] + NAD+ (EC 1.3.1.9; RXN-9635)
39. a stearoyl-[acp] + H2O => stearate + a soluble [acyl-carrier protein] + H+ (EC 3.1.2.14; RXN-9548)
40. stearate + coenzyme A + ATP => stearoyl-CoA + AMP + diphosphate (EC 6.2.1.3; RXN-16380)
[oleate biosynthesis I (plants)]
41. a stearoyl-[acp] + 2 reduced ferredoxin [iron-sulfur] cluster + dioxygen + 2 H+ => an oleoyl-[acp] + 2 oxidized ferredoxin [iron-sulfur] cluster + 2 H2O (EC 1.14.19.2; RXN-7903)
   enzyme: stearoyl-[acyl-carrier-protein] 9-desaturase, encoded by Kalax.0220s0027, Kalax.0044s0138, Kalax.0108s0037, Kalax.0062s0078, Kalax.0414s0006, Kalax.0619s0003, Kalax.0151s0031, Kalax.0538s0006
42. an oleoyl-[acp] + H2O => a soluble [acyl-carrier protein] + oleate + H+ (EC 3.1.2.14; 3.1.2.14-RXN)
   enzyme: Oleoyl-[acyl-carrier-protein] hydrolase, encoded by Kalax.0411s0017, Kalax.0236s0060, Kalax.0503s0006, Kalax.0468s0034, Kalax.0245s0008, Kalax.0054s0093, Kalax.0089s0074, Kalax.0054s0014, Kalax.0108s0050, Kalax.0006s0089, Kalax.0051s0048, Kalax.0574s0016, Kalax.0499s0018, Kalax.0015s0014, Kalax.0925s0011, Kalax.0632s0018, Kalax.0073s0013, Kalax.1304s0009, Kalax.0037s0134
43. oleate + coenzyme A + ATP => oleoyl-CoA + AMP + diphosphate (EC 6.2.1.3; RXN-9644)
   enzyme: acyl-CoA synthetase, encoded by Kalax.0814s0012, Kalax.0116s0015, Kalax.0418s0032, Kalax.0841s0001, Kalax.0022s0101, Kalax.0175s0016, Kalax.0470s0035, Kalax.0537s0001, Kalax.0046s0097, Kalax.0296s0044, Kalax.0503s0015, Kalax.0038s0077, Kalax.0056s0030, Kalax.0056s0160, Kalax.0618s0011, Kalax.0009s0270, Kalax.0358s0022, Kalax.0604s0012, Kalax.0397s0009, Kalax.0108s0058, Kalax.0097s0077, Kalax.0196s0047, Kalax.0068s0077, Kalax.0285s0031, Kalax.0770s0002, Kalax.0252s0012, Kalax.0982s0004, Kalax.0071s0014

Genes (63): Kalax.0216s0004, Kalax.0136s0123, Kalax.0595s0003, Kalax.0160s0036, Kalax.0696s0004, Kalax.0136s0018, Kalax.0211s0010, Kalax.0489s0014, Kalax.0814s0012, Kalax.0116s0015, Kalax.0418s0032, Kalax.0841s0001, Kalax.0022s0101, Kalax.0175s0016, Kalax.0470s0035, Kalax.0537s0001, Kalax.0046s0097, Kalax.0296s0044, Kalax.0503s0015, Kalax.0038s0077, Kalax.0056s0030, Kalax.0056s0160, Kalax.0618s0011, Kalax.0009s0270, Kalax.0358s0022, Kalax.0604s0012, Kalax.0397s0009, Kalax.0108s0058, Kalax.0097s0077, Kalax.0196s0047, Kalax.0068s0077, Kalax.0285s0031, Kalax.0770s0002, Kalax.0252s0012, Kalax.0982s0004, Kalax.0071s0014, Kalax.0220s0027, Kalax.0044s0138, Kalax.0108s0037, Kalax.0062s0078, Kalax.0414s0006, Kalax.0619s0003, Kalax.0151s0031, Kalax.0538s0006, Kalax.0411s0017, Kalax.0236s0060, Kalax.0503s0006, Kalax.0468s0034, Kalax.0245s0008, Kalax.0054s0093, Kalax.0089s0074, Kalax.0054s0014, Kalax.0108s0050, Kalax.0006s0089, Kalax.0051s0048, Kalax.0574s0016, Kalax.0499s0018, Kalax.0015s0014, Kalax.0925s0011, Kalax.0632s0018, Kalax.0073s0013, Kalax.1304s0009, Kalax.0037s0134
